D-alanine biosynthesis in Falsiroseomonas stagni DSM 19981

Class: Amino-acid biosynthesis. Proteins placed by automatic annotation (unreviewed entries).

Sub-pathway: D-alanine from L-alanine
Step 1 of 1: alanine racemase (EC 5.1.1.1). Genes: SAMN02745775_113144 (A0A1I4E308)
  L-alanine = D-alanine [RHEA:20249]
